Organism: Mus musculus
Source: Rat Genome Database disease ontology annotations
Evidence codes: ISO sequence orthology

Genes annotated directly (5):
- Mcoln1 (mucolipin 1): ISO from ClinVar PMID:25741868
- Reep2 (receptor accessory protein 2): ISO from ClinVar PMID:28492532
- Cyp7b1 (cytochrome P450, family 7, subfamily b, polypeptide 1): ISO from OMIM; ISO from ClinVar PMID:15007371
- Aldh18a1 (aldehyde dehydrogenase 18 family, member A1): ISO from ClinVar PMID:25741868
- 1600014C10Rik (RIKEN cDNA 1600014C10 gene): ISO from ClinVar PMID:25741868

Disease: hereditary spastic paraplegia 5A
A hereditary spastic paraplegia that is characterized by progressive muscle weakness and paraplegia and has material basis in mutation in the CYP7B1 gene on chromosome 8q12.
Identifier: DOID:0110810
Synonyms: autosomal recessive spastic paraplegia 5A; autosomal recessive spastic paraplegia type 5A; SPG5A
Parent terms: is a autosomal recessive disease; is a hereditary spastic paraplegia
